MapMan bin: Chromatin organisation > nucleosome remodeling > SWI/SNF chromatin remodeling complexes > BAF-type modules > component AN3/GIF
Species: Vanilla planifolia
Database: MapMan bin assignment (PLAZA 5.0)
Identifier: 12.4.1.2.1
Parent bin: Chromatin organisation > nucleosome remodeling > SWI/SNF chromatin remodeling complexes > BAF-type modules

Genes assigned to this bin (1):
- HPP92_010441
